AGORA2 Collinsella aerofaciens ERR2230147: Nucleotide salvage pathway
Organism: Collinsella aerofaciens ERR2230147
4 reactions and 4 genes.

1. Adenine Phosphoribosyltransferase (ADPT), EC 2.4.2.7, 2.4.2.8
   Adenine + 5-Phospho-alpha-D-ribose 1-diphosphate -> AMP + Diphosphate  (cytosol)
   Genes: ERR2230147.contigs.RAST.CDS.1790
   Rhea 16612; KEGG R00190; MetaNetX MNXR95482

2. Guanine Phosphoribosyltransferase (GUAPRT), EC 2.4.2.22, 2.4.2.7, 2.4.2.8
   Guanine + 5-Phospho-alpha-D-ribose 1-diphosphate -> GMP + Diphosphate  (cytosol)
   Genes: ERR2230147.contigs.RAST.CDS.956
   Rhea 25427; KEGG R01229; MetaNetX MNXR100409

3. Hypoxanthine Phosphoribosyltransferase (Hypoxanthine) (HXPRT), EC 2.4.2.8
   Hypoxanthine + 5-Phospho-alpha-D-ribose 1-diphosphate -> IMP + Diphosphate  (cytosol)
   Genes: ERR2230147.contigs.RAST.CDS.956
   Rhea 17976; KEGG R01132; MetaNetX MNXR100752

4. uracil phosphoribosyltransferase (UPPRT), EC 2.4.2.9
   5-Phospho-alpha-D-ribose 1-diphosphate + uracil -> Diphosphate + UMP  (cytosol)
   Genes: ERR2230147.contigs.RAST.CDS.1738 and (ERR2230147.contigs.RAST.CDS.1738 or ERR2230147.contigs.RAST.CDS.872)
   KEGG R00966; MetaNetX MNXR105142

Genes: ERR2230147.contigs.RAST.CDS.1790, ERR2230147.contigs.RAST.CDS.956, ERR2230147.contigs.RAST.CDS.1738, ERR2230147.contigs.RAST.CDS.872